A KEGG organism pathway
Organism: Levilactobacillus suantsaii (Prokaryotes > Bacteria > Bacilli > Levilactobacillus)
Derived from the reference map by orthology, which does not show that the pathway is active here.
Only part of this genome's gene assignments is listed here.

Reactions:
L-Tyrosine => L-Tyrosyl-tRNA(Tyr). ATP + L-Tyrosine + tRNA(Tyr) <=> AMP + Diphosphate + L-Tyrosyl-tRNA(Tyr) (R02918, EC 6.1.1.1). Catalysed by tyrosyl-tRNA synthetase: H3M12_04005, H3M12_05200.
L-Alanine => L-Alanyl-tRNA. ATP + L-Alanine + tRNA(Ala) <=> AMP + Diphosphate + L-Alanyl-tRNA (R03038, EC 6.1.1.7). Catalysed by alanyl-tRNA synthetase: alaS (H3M12_10715).
L-Arginine => L-Arginyl-tRNA(Arg). ATP + L-Arginine + tRNA(Arg) <=> AMP + Diphosphate + L-Arginyl-tRNA(Arg) (R03646, EC 6.1.1.19). Catalysed by arginyl-tRNA synthetase: H3M12_07825.
L-Asparagine => L-Asparaginyl-tRNA(Asn). ATP + L-Asparagine + tRNA(Asn) <=> AMP + Diphosphate + L-Asparaginyl-tRNA(Asn) (R03648, EC 6.1.1.22). Catalysed by asparaginyl-tRNA synthetase: asnS (H3M12_03985).
L-Asparaginyl-tRNA(Asn) => L-Aspartyl-tRNA(Asn). L-Asparaginyl-tRNA(Asn) + L-Glutamate + Orthophosphate + ADP <=> L-Aspartyl-tRNA(Asn) + L-Glutamine + ATP + H2O (R04212, EC 6.3.5.6). Catalysed by aspartyl-tRNA(Asn)/glutamyl-tRNA(Gln) amidotransferase subunit A: gatA (H3M12_07045); aspartyl-tRNA(Asn)/glutamyl-tRNA(Gln) amidotransferase subunit B: gatB (H3M12_07050); aspartyl-tRNA(Asn)/glutamyl-tRNA(Gln) amidotransferase subunit C: gatC (H3M12_07040).
L-Cysteine => L-Cysteinyl-tRNA(Cys). ATP + L-Cysteine + tRNA(Cys) <=> AMP + Diphosphate + L-Cysteinyl-tRNA(Cys) (R03650, EC 6.1.1.16). Catalysed by cysteinyl-tRNA synthetase: H3M12_06045.
L-Glutamate => L-Glutamyl-tRNA(Gln). ATP + L-Glutamate + tRNA(Gln) <=> AMP + Diphosphate + L-Glutamyl-tRNA(Gln) (R03651, EC 6.1.1.24). Catalysed by nondiscriminating glutamyl-tRNA synthetase: H3M12_06040.
Glutaminyl-tRNA => L-Glutamyl-tRNA(Gln). Glutaminyl-tRNA + L-Glutamate + Orthophosphate + ADP <=> L-Glutamyl-tRNA(Gln) + L-Glutamine + ATP + H2O (R03905, EC 6.3.5.7). Catalysed by aspartyl-tRNA(Asn)/glutamyl-tRNA(Gln) amidotransferase subunit A: gatA; aspartyl-tRNA(Asn)/glutamyl-tRNA(Gln) amidotransferase subunit B: gatB; aspartyl-tRNA(Asn)/glutamyl-tRNA(Gln) amidotransferase subunit C: gatC.
Glycine => Glycyl-tRNA(Gly). ATP + Glycine + tRNA(Gly) <=> AMP + Diphosphate + Glycyl-tRNA(Gly) (R03654, EC 6.1.1.14). Catalysed by glycyl-tRNA synthetase alpha chain: glyQ (H3M12_08865); glycyl-tRNA synthetase beta chain: H3M12_08870.
L-Histidine => L-Histidyl-tRNA(His). ATP + L-Histidine + tRNA(His) <=> AMP + Diphosphate + L-Histidyl-tRNA(His) (R03655, EC 6.1.1.21). Catalysed by histidyl-tRNA synthetase: H3M12_08780.
L-Isoleucine => L-Isoleucyl-tRNA(Ile). ATP + L-Isoleucine + tRNA(Ile) <=> AMP + Diphosphate + L-Isoleucyl-tRNA(Ile) (R03656, EC 6.1.1.5). Catalysed by isoleucyl-tRNA synthetase: ileS (H3M12_08110).
L-Leucine => L-Leucyl-tRNA. ATP + L-Leucine + tRNA(Leu) <=> AMP + Diphosphate + L-Leucyl-tRNA (R03657, EC 6.1.1.4). Catalysed by leucyl-tRNA synthetase: H3M12_10340.
L-Lysine => L-Lysyl-tRNA. ATP + L-Lysine + tRNA(Lys) <=> AMP + Diphosphate + L-Lysyl-tRNA (R03658, EC 6.1.1.6). Catalysed by lysyl-tRNA synthetase, class II: lysS (H3M12_02885).
L-Methionine => L-Methionyl-tRNA. ATP + L-Methionine + tRNA(Met) <=> AMP + Diphosphate + L-Methionyl-tRNA (R03659, EC 6.1.1.10). Catalysed by methionyl-tRNA synthetase: metG (H3M12_05395).
L-Methionyl-tRNA + 10-Formyltetrahydrofolate <=> Tetrahydrofolate + N-Formylmethionyl-tRNA (R03940, EC 2.1.2.9). Catalysed by methionyl-tRNA formyltransferase: H3M12_09885.
L-Phenylalanine => L-Phenylalanyl-tRNA(Phe). ATP + L-Phenylalanine + tRNA(Phe) <=> AMP + Diphosphate + L-Phenylalanyl-tRNA(Phe) (R03660, EC 6.1.1.20). Catalysed by phenylalanyl-tRNA synthetase alpha chain: pheS (H3M12_10115); phenylalanyl-tRNA synthetase beta chain: H3M12_10110.
L-Proline => L-Prolyl-tRNA(Pro). ATP + L-Proline + tRNA(Pro) <=> AMP + Diphosphate + L-Prolyl-tRNA(Pro) (R03661, EC 6.1.1.15). Catalysed by prolyl-tRNA synthetase: H3M12_08610.
L-Serine => L-Seryl-tRNA(Ser). ATP + L-Serine + tRNA(Ser) <=> AMP + Diphosphate + L-Seryl-tRNA(Ser) (R03662, EC 6.1.1.11). Catalysed by seryl-tRNA synthetase: serS (H3M12_00835), serS (H3M12_11440).
L-Threonine => L-Threonyl-tRNA(Thr). ATP + L-Threonine + tRNA(Thr) <=> AMP + Diphosphate + L-Threonyl-tRNA(Thr) (R03663, EC 6.1.1.3). Catalysed by threonyl-tRNA synthetase: thrS (H3M12_10235).
L-Tryptophan => L-Tryptophanyl-tRNA(Trp). ATP + L-Tryptophan + tRNA(Trp) <=> AMP + Diphosphate + L-Tryptophanyl-tRNA(Trp) (R03664, EC 6.1.1.2). Catalysed by tryptophanyl-tRNA synthetase: trpS (H3M12_05360).
L-Valine => L-Valyl-tRNA(Val). ATP + L-Valine + tRNA(Val) <=> AMP + Diphosphate + L-Valyl-tRNA(Val) (R03665, EC 6.1.1.9). Catalysed by valyl-tRNA synthetase: H3M12_10855.
L-Aspartate => L-Aspartyl-tRNA(Asp). tRNA(Asp) + L-Aspartate + ATP <=> L-Aspartyl-tRNA(Asp) + Diphosphate + AMP (R05577, EC 6.1.1.12). Catalysed by aspartyl-tRNA synthetase: aspS (H3M12_08785).
L-Glutamate => L-Glutamyl-tRNA(Glu). tRNA(Glu) + L-Glutamate + ATP <=> L-Glutamyl-tRNA(Glu) + Diphosphate + AMP (R05578, EC 6.1.1.24). Catalysed by nondiscriminating glutamyl-tRNA synthetase: H3M12_06040.
L-Serine => L-Seryl-tRNA(Sec). ATP + L-Serine + tRNA(Sec) <=> AMP + Diphosphate + L-Seryl-tRNA(Sec) (R08218, EC 6.1.1.11). Catalysed by seryl-tRNA synthetase: serS.

Other genes on the map:
H3M12_10405: tRNA-Asp [K14221]
H3M12_10425: tRNA-Ile [K14227]

Name of this pathway: Aminoacyl-tRNA biosynthesis - Levilactobacillus suantsaii
KEGG pathway lsua00970
Class: Genetic Information Processing > Translation
